# External stimuli response > light > red/far red light > PHY-A translocation regulator (FHY1/FHL)

Organism: Pisum sativum
Source: MapMan bin assignment (PLAZA 5.0)

Genes assigned to this bin (1):
- Psat3g137360

Identifier: 26.1.1.2
Parent bin: External stimuli response > light > red/far red light
